Pathway: Pentose phosphate pathway - Pseudomonas kurunegalensis
KEGG pathway pkk00030
Organism: Pseudomonas kurunegalensis (Prokaryotes > Bacteria > other Gammaproteobacteria > Pseudomonas)
The steps and any description are KEGG's general ones. This genome's genes are matched to them by orthology.
Class: Metabolism > Carbohydrate metabolism

[Pentose phosphate pathway (Pentose phosphate cycle) (module M00004, complete in this genome)]
1. beta-D-Glucose 6-phosphate => D-Glucono-1,5-lactone 6-phosphate. beta-D-Glucose 6-phosphate + NADP+ <=> D-Glucono-1,5-lactone 6-phosphate + NADPH + H+ (R02736, EC 1.1.1.363, 1.1.1.49). Catalysed by glucose-6-phosphate 1-dehydrogenase: zwf (QQ992_05390), zwf (QQ992_18700), zwf (QQ992_27765). Alternatively: beta-D-Glucose 6-phosphate + NAD+ <=> D-Glucono-1,5-lactone 6-phosphate + NADH + H+ (R10907, EC 1.1.1.363). Catalysed by glucose-6-phosphate 1-dehydrogenase: zwf.
2. D-Glucono-1,5-lactone 6-phosphate => 6-Phospho-D-gluconate. D-Glucono-1,5-lactone 6-phosphate + H2O <=> 6-Phospho-D-gluconate (R02035, EC 3.1.1.31). Catalysed by 6-phosphogluconolactonase: pgl (QQ992_05395); 6-phosphogluconolactonase: QQ992_08100.
3. 6-Phospho-D-gluconate => D-Ribulose 5-phosphate. 6-Phospho-D-gluconate + NADP+ <=> D-Ribulose 5-phosphate + CO2 + NADPH + H+ (R01528, EC 1.1.1.44). Catalysed by 6-phosphogluconate dehydrogenase: gnd (QQ992_18705). Alternatively: 6-Phospho-D-gluconate + NAD+ <=> D-Ribulose 5-phosphate + CO2 + NADH + H+ (R10221, EC 1.1.1.343). Catalysed by 6-phosphogluconate dehydrogenase: gnd.
4. D-Ribulose 5-phosphate <=> D-Xylulose 5-phosphate (R01529, EC 5.1.3.1). Catalysed by ribulose-phosphate 3-epimerase: rpe (QQ992_02355).
5. From the product of step 3: D-Ribulose 5-phosphate <=> D-Ribose 5-phosphate. D-Ribose 5-phosphate <=> D-Ribulose 5-phosphate (R01056, EC 5.3.1.6). Catalysed by ribose 5-phosphate isomerase A: rpiA (QQ992_26740).
6. D-Ribose 5-phosphate + D-Xylulose 5-phosphate <=> Sedoheptulose 7-phosphate + D-Glyceraldehyde 3-phosphate. Sedoheptulose 7-phosphate + D-Glyceraldehyde 3-phosphate <=> D-Ribose 5-phosphate + D-Xylulose 5-phosphate (R01641, EC 2.2.1.1). Catalysed by transketolase: tkt (QQ992_25765).
7. Sedoheptulose 7-phosphate + D-Glyceraldehyde 3-phosphate <=> D-Erythrose 4-phosphate + D-Fructose 6-phosphate (R08575, EC 2.2.1.2). Catalysed by transaldolase: tal (QQ992_08770).
8. D-Erythrose 4-phosphate + D-Xylulose 5-phosphate <=> D-Fructose 6-phosphate + D-Glyceraldehyde 3-phosphate. D-Fructose 6-phosphate + D-Glyceraldehyde 3-phosphate <=> D-Erythrose 4-phosphate + D-Xylulose 5-phosphate (R01067, EC 2.2.1.1). Catalysed by transketolase: tkt.
9. D-Fructose 6-phosphate <=> alpha-D-Glucose 6-phosphate. alpha-D-Glucose 6-phosphate <=> D-Fructose 6-phosphate (R13199, EC 5.3.1.9). Catalysed by glucose-6-phosphate isomerase: pgi (QQ992_24340).
10. alpha-D-Glucose 6-phosphate <=> beta-D-Glucose 6-phosphate (R02739, EC 5.3.1.9). Catalysed by glucose-6-phosphate isomerase: pgi.

[Entner-Doudoroff pathway, glucose-6P => glyceraldehyde-3P + pyruvate (module M00008, complete in this genome)]
1. beta-D-Glucose 6-phosphate => D-Glucono-1,5-lactone 6-phosphate. Reaction R02736 (zwf), as in step 1 of module M00004.
2. D-Glucono-1,5-lactone 6-phosphate => 6-Phospho-D-gluconate. Reaction R02035 (pgl, QQ992_08100), as in step 2 of module M00004.
3. 6-Phospho-D-gluconate => 2-Dehydro-3-deoxy-6-phospho-D-gluconate. 6-Phospho-D-gluconate <=> 2-Dehydro-3-deoxy-6-phospho-D-gluconate + H2O (R02036, EC 4.2.1.12). Catalysed by phosphogluconate dehydratase: edd (QQ992_05335).
4. 2-Dehydro-3-deoxy-6-phospho-D-gluconate <=> D-Glyceraldehyde 3-phosphate + Pyruvate (R05605, EC 4.1.2.14). Catalysed by 2-dehydro-3-deoxyphosphogluconate aldolase / (4S)-4-hydroxy-2-oxoglutarate aldolase: QQ992_05400.

[Further reactions]
  D-Fructose 1,6-bisphosphate <=> D-Glyceraldehyde 3-phosphate. D-Fructose 1,6-bisphosphate <=> Glycerone phosphate + D-Glyceraldehyde 3-phosphate (R01068, EC 4.1.2.13). Catalysed by fructose-bisphosphate aldolase, class II: fba (QQ992_25740).
  D-Ribose 5-phosphate <=> 5-Phospho-alpha-D-ribose 1-diphosphate. ATP + D-Ribose 5-phosphate <=> AMP + 5-Phospho-alpha-D-ribose 1-diphosphate (R01049, EC 2.7.6.1). Catalysed by ribose-phosphate pyrophosphokinase: QQ992_04030.
  6-Phospho-D-gluconate => 6-Phospho-2-dehydro-D-gluconate. 6-Phospho-D-gluconate + NAD+ <=> 6-Phospho-2-dehydro-D-gluconate + NADH + H+ (R02032, EC 1.1.1.43). Catalysed by phosphogluconate 2-dehydrogenase: QQ992_12430.
  6-Phospho-D-gluconate => 6-Phospho-2-dehydro-D-gluconate. 6-Phospho-D-gluconate + NADP+ <=> 6-Phospho-2-dehydro-D-gluconate + NADPH + H+ (R02034, EC 1.1.1.43). Catalysed by phosphogluconate 2-dehydrogenase: QQ992_12430.
  D-Glyceraldehyde 3-phosphate => 3-Phospho-D-glycerate. D-Glyceraldehyde 3-phosphate + NADP+ + H2O <=> 3-Phospho-D-glycerate + NADPH + H+ (R01058, EC 1.2.1.9). Catalysed by glyceraldehyde-3-phosphate dehydrogenase (NADP+): QQ992_12100.
  D-Fructose 1,6-bisphosphate => D-Fructose 6-phosphate. D-Fructose 1,6-bisphosphate + H2O <=> D-Fructose 6-phosphate + Orthophosphate (R00762, EC 3.1.3.11). Catalysed by fructose-1,6-bisphosphatase I: QQ992_26150.
  alpha-D-Glucose 6-phosphate <=> beta-D-Fructose 6-phosphate (R02740, EC 5.3.1.9). Catalysed by glucose-6-phosphate isomerase: pgi.
  D-Gluconic acid => 6-Phospho-D-gluconate. ATP + D-Gluconic acid <=> ADP + 6-Phospho-D-gluconate (R01737, EC 2.7.1.12). Catalysed by gluconokinase: QQ992_12225.
  D-Gluconic acid <=> 2-Keto-D-gluconic acid. D-Gluconic acid + NADP+ <=> 2-Keto-D-gluconic acid + NADPH + H+ (R01739, EC 1.1.1.215). Catalysed by glyoxylate/hydroxypyruvate/2-ketogluconate reductase: QQ992_23720.
  2-Keto-D-gluconic acid => 6-Phospho-2-dehydro-D-gluconate. ATP + 2-Keto-D-gluconic acid <=> ADP + 6-Phospho-2-dehydro-D-gluconate (R02658, EC 2.7.1.13). Catalysed by dehydrogluconokinase: QQ992_12420.
  D-Gluconic acid => 2-Keto-D-gluconic acid. D-Gluconic acid + FAD <=> 2-Keto-D-gluconic acid + FADH2 (R01741, EC 1.1.99.3). Catalysed by gluconate 2-dehydrogenase alpha chain: QQ992_12400, QQ992_17230, QQ992_17285; gluconate 2-dehydrogenase gamma chain: QQ992_12395, QQ992_17235, QQ992_17280; gluconate 2-dehydrogenase (acceptor) , cytochrome c subunit: QQ992_11095, QQ992_12405.
  D-Glycerate => 2-Phospho-D-glycerate. D-Glycerate + ATP <=> 2-Phospho-D-glycerate + ADP (R08572, EC 2.7.1.165). Catalysed by glycerate 2-kinase: QQ992_19840.
  D-Ribose <=> D-Ribose 5-phosphate. ATP + D-Ribose <=> ADP + D-Ribose 5-phosphate (R01051, EC 2.7.1.15). Catalysed by ribokinase: rbsK (QQ992_17130).
  alpha-D-Ribose 1-phosphate <=> D-Ribose 5-phosphate (R01057, EC 5.4.2.2). Catalysed by phosphoglucomutase: pgm (QQ992_11335); phosphomannomutase / phosphoglucomutase: QQ992_27465.
  2-Amino-2-deoxy-D-gluconate => 2-Dehydro-3-deoxy-D-gluconate. 2-Amino-2-deoxy-D-gluconate <=> 2-Dehydro-3-deoxy-D-gluconate + Ammonia (R01544, EC 4.3.1.9). Catalysed by glucosaminate ammonia-lyase: trxB (QQ992_04320).
  Deoxyribose <=> 2-Deoxy-D-ribose 5-phosphate. 2-Deoxy-D-ribose 5-phosphate + ADP <=> Deoxyribose + ATP (R02750, EC 2.7.1.15). Catalysed by ribokinase: rbsK.
  D-Glucose => D-Glucono-1,5-lactone. D-Glucose + Ubiquinone <=> D-Glucono-1,5-lactone + Ubiquinol (R06620, EC 1.1.5.2). Catalysed by quinoprotein glucose dehydrogenase: QQ992_22560.
  D-Ribose 1,5-bisphosphate => 5-Phospho-alpha-D-ribose 1-diphosphate. D-Ribose 1,5-bisphosphate + ATP <=> 5-Phospho-alpha-D-ribose 1-diphosphate + ADP (R06836, EC 2.7.4.23). Catalysed by ribose 1,5-bisphosphokinase: phnN (QQ992_20490).

[Modules complete in this genome]
  Pentose phosphate pathway (Pentose phosphate cycle) (M00004)
  PRPP biosynthesis, ribose-5P => PRPP (M00005)
  Pentose phosphate pathway, oxidative phase, glucose-6P => ribulose-5P (M00006)
  Pentose phosphate pathway, non-oxidative phase, fructose-6P => ribose-5P (M00007)
  Entner-Doudoroff pathway, glucose-6P => glyceraldehyde-3P + pyruvate (M00008)
